Organism: Brassica oleracea
Source: MapMan bin assignment (PLAZA 5.0)

Genes assigned to this bin (2):
- BolC7t44759H
- BolC4t27082H

MapMan bin: RNA biosynthesis > RNA polymerase II-dependent transcription > upstream transcription pausing > regulatory protein (BDR)
Identifier: 15.3.7.1
Parent bin: RNA biosynthesis > RNA polymerase II-dependent transcription > upstream transcription pausing
